# Mismatch repair - Legionella antarctica
KEGG pathway lant03430
Organism: Legionella antarctica (Prokaryotes > Bacteria > other Gammaproteobacteria > Legionella)
Genes are placed on KEGG's reference pathway by orthology. The organism may not use every step.
Only part of this genome's gene assignments is listed here.
Class: Genetic Information Processing > Replication and repair

DNA mismatch repair (MMR) is a highly conserved biological pathway that plays a key role in maintaining genomic stability. MMR corrects DNA mismatches generated during DNA replication, thereby preventing mutations from becoming permanent in dividing cells. MMR also suppresses homologous recombination and was recently shown to play a role in DNA damage signaling. Defects in MMR are associated with genome-wide instability, predisposition to certain types of cancer including HNPCC, resistance to certain chemotherapeutic agents, and abnormalities in meiosis and sterility in mammalian systems. The Escherichia coli MMR pathway has been extensively studied and is well characterized. In E. coli, the mismatch-activated MutS-MutL-ATP complex licenses MutH to incise the nearest unmethylated GATC sequence. UvrD and an exonuclease generate a gap. This gap is filled by pol III and DNA ligase. The GATC sites are then methylated by Dam. Several human MMR proteins have been identified based on their homology to E. coli MMR proteins. These include human homologs of MutS and MutL. Although E. coli MutS and MutL proteins are homodimers, human MutS and MutL homologs are heterodimers. The role of hemimethylated dGATC sites as a signal for strand discrimination is not conserved from E. coli to human. Human MMR is presumed to be nick-directed in vivo, and is thought to discriminate daughter and template strands using a strand-specific nick.

## Genes
* ligA (TUM19329_24790): DNA ligase [K01972; EC 6.5.1.2]
* dnaE (TUM19329_24750): DNA-directed DNA polymerase [K02337; EC 2.7.7.7]
* TUM19329_00020: DNA polymerase III subunit beta [K02338; EC 2.7.7.7]
* holC (TUM19329_05730): DNA polymerase III subunit chi [K02339; EC 2.7.7.7]
* holA (TUM19329_16440): DNA polymerase III subunit delta [K02340; EC 2.7.7.7]
* holB (TUM19329_17070): DNA polymerase III subunit delta' [K02341; EC 2.7.7.7]
* dnaQ (TUM19329_16890): DNA polymerase III subunit epsilon [K02342; EC 2.7.7.7]
* TUM19329_35840: DNA polymerase III subunit epsilon [K02342; EC 2.7.7.7]
* dnaZX (TUM19329_32130): DNA polymerase III, subunit gamma and tau [K02343; EC 2.7.7.7]
* mutS (TUM19329_25040): DNA mismatch repair protein MutS [K03555]
* mutL (TUM19329_31700): DNA mismatch repair protein MutL [K03572]
* mutH (TUM19329_19850): DNA mismatch repair protein MutH [K03573]
* xseA (TUM19329_14010): exodeoxyribonuclease 7 large subunit [K03601; EC 3.1.11.6]
* xseB (TUM19329_29090): exodeoxyribonuclease 7 small subunit [K03602; EC 3.1.11.6]
* uvrD (TUM19329_25410): DNA helicase [K03657; EC 5.6.2.4]
* dam (TUM19329_08660): site-specific DNA-methyltransferase (adenine-specific) [K06223; EC 2.1.1.72]
* recJ (TUM19329_19590): single-stranded-DNA-specific exonuclease [K07462; EC 3.1.-.-]
